Organism: Capnocytophaga felis. Proteins placed by automatic annotation (unreviewed entries).

Sub-pathway: (S)-dihydroorotate from bicarbonate
Step 1 of 3: carbamoyl-phosphate synthase (glutamine-hydrolyzing) (EC 6.3.5.5); glutaminase (EC 3.5.1.2). Genes: carA (RCZ01_12980, A0A5M4BA58)
  hydrogencarbonate + L-glutamine + 2 ATP + H2O = carbamoyl phosphate + L-glutamate + 2 ADP + phosphate + 2 H(+) [RHEA:18633]
  L-glutamine + H2O = L-glutamate + NH4(+) [RHEA:15889]
Step 2 of 3: aspartate carbamoyltransferase (EC 2.1.3.2). Genes: pyrB (RCZ01_04260, A0A5M4B676)
  carbamoyl phosphate + L-aspartate = N-carbamoyl-L-aspartate + phosphate + H(+) [RHEA:20013]

Sub-pathway: orotate from (S)-dihydroorotate (quinone route)
Step 1 of 1: dihydroorotate dehydrogenase (quinone) (EC 1.3.5.2). Genes: pyrD (RCZ01_02040, A0A5M4B6M4)
  (S)-dihydroorotate + a quinone = orotate + a quinol [RHEA:30187]

Sub-pathway: UMP from orotate
Step 1 of 2: orotate phosphoribosyltransferase (EC 2.4.2.10). Genes: pyrE (RCZ01_20820, A0A5M4BBI1)
  orotidine 5'-phosphate + diphosphate = orotate + 5-phospho-alpha-D-ribose 1-diphosphate [RHEA:10380]
Step 2 of 2: orotidine-5'-phosphate decarboxylase (EC 4.1.1.23). Genes: pyrF (RCZ01_12820, A0A5M4B9A8)
  orotidine 5'-phosphate + H(+) = UMP + CO2 [RHEA:11596]

Pathway: UMP biosynthesis via de novo pathway (pyrimidine metabolism) in Capnocytophaga felis.
